Proteasomal Pup-dependent pathway in Streptomyces rubrolavendulae

Class: Protein degradation. Proteins placed by automatic annotation (unreviewed entries).

Other members. Genes: prcA (A4G23_00876, A0A1D8FXY3), prcB (A4G23_00877, A0A1D8FXZ4), pafA (A4G23_00873, A0A1D8FXZ6), pup (A4G23_00879, A0A1D8FY47)
